Streptomycin biosynthesis - Polaromonas vacuolata
KEGG pathway pvac00521
Organism: Polaromonas vacuolata (Prokaryotes > Bacteria > Betaproteobacteria > Polaromonas)
Derived from the reference map by orthology, which does not show that the pathway is active here.
Class: Metabolism > Biosynthesis of other secondary metabolites

Streptomycin is an aminocyclitol-aminoglycoside antibiotic produced by Streptomyces griseus. Streptomycin consists of aminocyclitol (streptidine), 6-deoxyhexose (streptose), and N-methyl-L-glucosamine moieties, which are formed by independent biosynthetic pathways. All of the moieties are derived from D-glucose. The streptidine moiety is synthesized via myo-inositol, which is then oxidized at C-1 and transaminated to give scyllo-inosamine. After phosphorylation, the compound is transamidinated by arginine. The same procedure is repeated at the C-3 position. The streptose moiety is made from D-glucose via a dTDP-glucose pathway. The exact biosynthetic route for the N-methyl-L-glucosamine moiety is unknown, though the biosynthetic gene cluster have been proposed.

dTDP-L-Rha biosynthesis, Glc-1P => dTDP-L-Rha (module M00793, complete in this genome)
1) D-Glucose 1-phosphate => dTDP-glucose. dTTP + D-Glucose 1-phosphate <=> Diphosphate + dTDP-glucose (R02328, EC 2.7.7.24). Catalysed by glucose-1-phosphate thymidylyltransferase: rmlA_1 (HC248_01055), rmlA_2 (HC248_03137).
2) dTDP-glucose => dTDP-4-oxo-6-deoxy-D-glucose. dTDP-glucose <=> dTDP-4-oxo-6-deoxy-D-glucose + H2O (R06513, EC 4.2.1.46). Catalysed by dTDP-glucose 4,6-dehydratase: rfbB_1 (HC248_01052), rfbB_2 (HC248_03139).
3) dTDP-4-oxo-6-deoxy-D-glucose <=> dTDP-4-dehydro-beta-L-rhamnose (R06514, EC 5.1.3.13). Catalysed by dTDP-4-dehydrorhamnose 3,5-epimerase: rmlC_1 (HC248_01056), rmlC_2 (HC248_03136).
4) dTDP-4-dehydro-beta-L-rhamnose => dTDP-L-rhamnose. dTDP-L-rhamnose + NADP+ <=> dTDP-4-dehydro-beta-L-rhamnose + NADPH + H+ (R02777, EC 1.1.1.133). Catalysed by dTDP-4-dehydrorhamnose reductase: rmlD (HC248_00277), rfbD_1 (HC248_01053), rfbD_3 (HC248_03138).

Further reactions
  1D-myo-Inositol 3-phosphate => myo-Inositol. 1D-myo-Inositol 3-phosphate + H2O <=> myo-Inositol + Orthophosphate (R01187, EC 3.1.3.25). Catalysed by myo-inositol-1(or 4)-monophosphatase: suhB (HC248_01215).
  D-Glucose => D-Glucose 6-phosphate. ATP + D-Glucose <=> ADP + D-Glucose 6-phosphate (R00299, EC 2.7.1.2). Catalysed by glucokinase: glk (HC248_01450).

Modules complete in this genome
  dTDP-L-Rha biosynthesis, Glc-1P => dTDP-L-Rha (M00793)
